# Pentose Phosphate Pathway (SMP0646285)

Organism: Sutterella parvirubra YIT 11816
Category: Metabolite Pathway / Metabolic
Propagated by homology from SMP0000912

## Genes in the diagram
HMPREF9440_02328

## Compounds and other labels in the diagram
NADP; NADPH